EMBL GEMs Tatumella saanichensis NML 06 3099: Methionine Metabolism
Organism: Tatumella saanichensis NML 06 3099
20 reactions and 14 genes.
The model file names no subsystems; reactions are grouped by the subsystem or pathway that their identifiers have in BiGG, VMH, KEGG or MetaCyc, so a group may be only a fragment of its pathway.

1. Homoserine O trans acetylase (HSERTA), EC 2.3.1.31
   Acetyl-CoA + L-Homoserine <-> CoA + O Acetyl L homoserine  (cytosol)

2. O acetylhomoserine  thiol  lyase (AHSERL2), EC 2.5.1.49
   Hydrogen sulfide + O Acetyl L homoserine -> Acetate + H+ + L-Homocysteine  (cytosol)
   Genes: WP_029686850.1

3. Homocysteine S-methyltransferase (HCYSMT), EC 2.1.1.10
   S-Adenosyl-L-methionine + L-Homocysteine -> S-Adenosyl-L-homocysteine + H+ + L-Methionine  (cytosol)
   Genes: WP_029684899.1

4. S-adenosylhomocysteine nucleosidase (AHCYSNS), EC 3.2.2.9
   S-Adenosyl-L-homocysteine + H2O -> Adenine + S-Ribosyl-L-homocysteine  (cytosol)
   Genes: WP_029685193.1 or WP_029685194.1

5. S-ribosylhomocysteine cleavage enzyme (RHCCE), EC 4.4.1.21
   S-Ribosyl-L-homocysteine -> 4,5-dihydroxy-2,3-pentanedione + L-Homocysteine  (cytosol)
   Genes: WP_029687377.1

6. 4,5-dihydroxy-2,3-pentanedione cyclization (spontaneous) (DHPTDCs)
   4,5-dihydroxy-2,3-pentanedione -> H2O + 4-hydroxy-5-methyl-3(2H)-furanone  (cytosol)
   Genes: none (spontaneous)

7. Homocysteine Methyltransferase (HCYSMT2), EC 2.1.1.10
   L-Homocysteine + S-Methyl-L-methionine -> H+ + 2 L-Methionine  (cytosol)
   Genes: WP_029684899.1

8. Methionine adenosyltransferase (METAT), EC 2.5.1.6
   ATP + H2O + L-Methionine -> S-Adenosyl-L-methionine + Phosphate + Diphosphate  (cytosol)
   Genes: WP_029684341.1

9. Cytosine 5 methyltransferase (CYTOM), EC 2.1.1.37
   S-Adenosyl-L-methionine + Cytosine <-> S-Adenosyl-L-homocysteine + H+ + 5-Methylcytosine  (cytosol)

10. Methionine g lyase (METGL), EC 4.4.1.11
   H2O + L-Methionine -> 2-Oxobutanoate + Ammonium + Methanethiol  (cytosol)
   Genes: WP_029686850.1

11. Methionine synthase (METS), EC 2.1.1.13
   5-Methyltetrahydrofolate + L-Homocysteine -> H+ + L-Methionine + 5,6,7,8-Tetrahydrofolate  (cytosol)
   Genes: WP_029686389.1

12. Metb1 (METB1), EC 2.5.1.48
   L-Cysteine + O Acetyl L homoserine -> Acetate + L-Cystathionine + H+  (cytosol)
   Genes: WP_029686850.1

13. Cystathionine g lyase (CYSTGL), EC 4.4.1.1
   L-Cystathionine + H2O -> 2-Oxobutanoate + L-Cysteine + Ammonium  (cytosol)
   Genes: WP_029686850.1

14. O-succinylhomoserine lyase (L-cysteine) (SHSL1), EC 2.5.1.48
   L-Cysteine + O-Succinyl-L-homoserine -> L-Cystathionine + H+ + Succinate  (cytosol)
   Genes: WP_029685093.1 or WP_029686850.1

15. Cystathionine b-lyase (CYSTL), EC 4.4.1.8
   L-Cystathionine + H2O -> L-Homocysteine + Ammonium + Pyruvate  (cytosol)
   Genes: WP_029684278.1

16. Homoserine O-succinyltransferase (HSST), EC 2.3.1.46
   L-Homoserine + Succinyl-CoA -> CoA + O-Succinyl-L-homoserine  (cytosol)
   Genes: WP_029686430.1

17. O-succinylhomoserine lyase (H2S) (SHSL2r), EC 2.5.1.48
   Hydrogen sulfide + O-Succinyl-L-homoserine -> H+ + L-Homocysteine + Succinate  (cytosol)
   Genes: WP_029686850.1

18. O succinylhomoserine lyase  elimination   reversible (SHSL4r), EC 4.2.99.9
   H2O + O-Succinyl-L-homoserine -> 2-Oxobutanoate + H+ + Ammonium + Succinate  (cytosol)
   Genes: WP_029686850.1

19. L-methionine-S-oxide reductase (METSOXR1), EC 1.8.4.14
   L-Methionine Sulfoxide + Reduced thioredoxin -> H2O + L-Methionine + Oxidized thioredoxin  (cytosol)
   Genes: (WP_029684872.1 and WP_029686746.1) or (WP_029686746.1 and WP_029687205.1)

20. L-methionine-R-sulfoxide reductase (METSOXR2), EC 1.8.4.14
   L-methionine-R-sulfoxide + Reduced thioredoxin -> H2O + L-Methionine + Oxidized thioredoxin  (cytosol)
   Genes: (WP_029684872.1 and WP_029686824.1) or (WP_029686824.1 and WP_029687205.1)

Genes: WP_029685193.1, WP_029685194.1, WP_029686850.1, WP_029684278.1, WP_029684899.1, WP_029686430.1, WP_029684341.1, WP_029686389.1, WP_029684872.1, WP_029686746.1, WP_029687205.1, WP_029686824.1, WP_029687377.1, WP_029685093.1